MapMan bin: Carbohydrate metabolism > sucrose metabolism > biosynthesis > sucrose-phosphate phosphatase
Species: Triticum dicoccoides
Database: MapMan bin assignment (PLAZA 5.0)
Identifier: 3.1.2.8
Parent bin: Carbohydrate metabolism > sucrose metabolism > biosynthesis

Genes assigned to this bin (3):
- LOC119364741 (probable sucrose-phosphatase 3)
- LOC119298726 (sucrose-phosphatase 2-like)
- LOC119324805 (probable sucrose-phosphatase 3)
